A KEGG organism pathway
Organism: Comamonas kerstersii (Prokaryotes > Bacteria > Betaproteobacteria > Comamonas)
Derived from the reference map by orthology, which does not show that the pathway is active here.

Reactions:
UDP-N-acetyl-alpha-D-glucosamine => UDP-N-acetyl-3-(1-carboxyvinyl)-D-glucosamine. Phosphoenolpyruvate + UDP-N-acetyl-alpha-D-glucosamine <=> UDP-N-acetyl-3-(1-carboxyvinyl)-D-glucosamine + Orthophosphate (R00660, EC 2.5.1.7). Catalysed by UDP-N-acetylglucosamine 1-carboxyvinyltransferase: B5M06_07845.
UDP-N-acetyl-3-(1-carboxyvinyl)-D-glucosamine => UDP-N-acetylmuramate. UDP-N-acetylmuramate + NAD+ <=> UDP-N-acetyl-3-(1-carboxyvinyl)-D-glucosamine + NADH + H+ (R03191, EC 1.3.1.98). Catalysed by UDP-N-acetylmuramate dehydrogenase: B5M06_11615.
UDP-N-acetylmuramate => UDP-N-acetylmuramoyl-L-alanine. ATP + UDP-N-acetylmuramate + L-Alanine <=> ADP + Orthophosphate + UDP-N-acetylmuramoyl-L-alanine (R03193, EC 6.3.2.8). Catalysed by UDP-N-acetylmuramate--alanine ligase: B5M06_02355.
UDP-N-acetylmuramoyl-L-alanine => UDP-N-acetylmuramoyl-L-alanyl-D-glutamate. ATP + UDP-N-acetylmuramoyl-L-alanine + D-Glutamate <=> ADP + Orthophosphate + UDP-N-acetylmuramoyl-L-alanyl-D-glutamate (R02783, EC 6.3.2.9). Catalysed by UDP-N-acetylmuramoylalanine--D-glutamate ligase: B5M06_02370.
UDP-N-acetylmuramoyl-L-alanyl-gamma-D-glutamyl-L-lysine + D-Alanyl-D-alanine => UDPMurNAc(oyl-L-Ala-D-gamma-Glu-L-Lys-D-Ala-D-Ala). ATP + UDP-N-acetylmuramoyl-L-alanyl-gamma-D-glutamyl-L-lysine + D-Alanyl-D-alanine <=> ADP + Orthophosphate + UDPMurNAc(oyl-L-Ala-D-gamma-Glu-L-Lys-D-Ala-D-Ala) (R04573, EC 6.3.2.10). Catalysed by UDP-N-acetylmuramoyl-tripeptide--D-alanyl-D-alanine ligase: B5M06_02380.
UDPMurNAc(oyl-L-Ala-D-gamma-Glu-L-Lys-D-Ala-D-Ala) + di-trans,poly-cis-Undecaprenyl phosphate => MurAc(oyl-L-Ala-D-gamma-Glu-L-Lys-D-Ala-D-Ala)-diphospho-undecaprenol. UDPMurNAc(oyl-L-Ala-D-gamma-Glu-L-Lys-D-Ala-D-Ala) + di-trans,poly-cis-Undecaprenyl phosphate <=> UMP + MurAc(oyl-L-Ala-D-gamma-Glu-L-Lys-D-Ala-D-Ala)-diphospho-undecaprenol (R05629, EC 2.7.8.13). Catalysed by phospho-N-acetylmuramoyl-pentapeptide-transferase: B5M06_02375.
MurAc(oyl-L-Ala-D-gamma-Glu-L-Lys-D-Ala-D-Ala)-diphospho-undecaprenol => Undecaprenyl-diphospho-N-acetylmuramoyl-(N-acetylglucosamine)-L-alanyl-gamma-D-glutamyl-L-lysyl-D-alanyl-D-alanine. MurAc(oyl-L-Ala-D-gamma-Glu-L-Lys-D-Ala-D-Ala)-diphospho-undecaprenol + UDP-N-acetyl-alpha-D-glucosamine <=> Undecaprenyl-diphospho-N-acetylmuramoyl-(N-acetylglucosamine)-L-alanyl-gamma-D-glutamyl-L-lysyl-D-alanyl-D-alanine + UDP (R05662, EC 2.4.1.227). Catalysed by UDP-N-acetylglucosamine--N-acetylmuramyl-(pentapeptide) pyrophosphoryl-undecaprenol N-acetylglucosamine transferase: B5M06_02360.
UDP-N-acetylmuramoyl-L-alanyl-D-glutamate => UDP-N-acetylmuramoyl-L-alanyl-gamma-D-glutamyl-meso-2,6-diaminopimelate. ATP + UDP-N-acetylmuramoyl-L-alanyl-D-glutamate + meso-2,6-Diaminoheptanedioate <=> ADP + Orthophosphate + UDP-N-acetylmuramoyl-L-alanyl-gamma-D-glutamyl-meso-2,6-diaminopimelate (R02788, EC 6.3.2.13). Catalysed by UDP-N-acetylmuramoyl-L-alanyl-D-glutamate--2,6-diaminopimelate ligase: B5M06_02385.
UDP-N-acetylmuramoyl-L-alanyl-gamma-D-glutamyl-meso-2,6-diaminopimelate + D-Alanyl-D-alanine => UDP-N-acetylmuramoyl-L-alanyl-D-glutamyl-6-carboxy-L-lysyl-D-alanyl-D-alanine. ATP + UDP-N-acetylmuramoyl-L-alanyl-gamma-D-glutamyl-meso-2,6-diaminopimelate + D-Alanyl-D-alanine <=> ADP + Orthophosphate + UDP-N-acetylmuramoyl-L-alanyl-D-glutamyl-6-carboxy-L-lysyl-D-alanyl-D-alanine (R04617, EC 6.3.2.10). Catalysed by UDP-N-acetylmuramoyl-tripeptide--D-alanyl-D-alanine ligase: B5M06_02380.
UDP-N-acetylmuramoyl-L-alanyl-D-glutamyl-6-carboxy-L-lysyl-D-alanyl-D-alanine + di-trans,poly-cis-Undecaprenyl phosphate => Undecaprenyl-diphospho-N-acetylmuramoyl-L-alanyl-D-glutamyl-meso-2,6-diaminopimeloyl-D-alanyl-D-alanine. UDP-N-acetylmuramoyl-L-alanyl-D-glutamyl-6-carboxy-L-lysyl-D-alanyl-D-alanine + di-trans,poly-cis-Undecaprenyl phosphate <=> UMP + Undecaprenyl-diphospho-N-acetylmuramoyl-L-alanyl-D-glutamyl-meso-2,6-diaminopimeloyl-D-alanyl-D-alanine (R05630, EC 2.7.8.13). Catalysed by phospho-N-acetylmuramoyl-pentapeptide-transferase: B5M06_02375.
Undecaprenyl-diphospho-N-acetylmuramoyl-L-alanyl-D-glutamyl-meso-2,6-diaminopimeloyl-D-alanyl-D-alanine => Undecaprenyl-diphospho-N-acetylmuramoyl-(N-acetylglucosamine)-L-alanyl-D-glutamyl-meso-2,6-diaminopimeloyl-D-alanyl-D-alanine. Undecaprenyl-diphospho-N-acetylmuramoyl-L-alanyl-D-glutamyl-meso-2,6-diaminopimeloyl-D-alanyl-D-alanine + UDP-N-acetyl-alpha-D-glucosamine <=> Undecaprenyl-diphospho-N-acetylmuramoyl-(N-acetylglucosamine)-L-alanyl-D-glutamyl-meso-2,6-diaminopimeloyl-D-alanyl-D-alanine + UDP (R05032, EC 2.4.1.227). Catalysed by UDP-N-acetylglucosamine--N-acetylmuramyl-(pentapeptide) pyrophosphoryl-undecaprenol N-acetylglucosamine transferase: B5M06_02360.
UDP-N-acetyl-3-(1-carboxyvinyl)-D-glucosamine => UDP-N-acetylmuramate. UDP-N-acetylmuramate + NADP+ <=> UDP-N-acetyl-3-(1-carboxyvinyl)-D-glucosamine + NADPH + H+ (R03192, EC 1.3.1.98). Catalysed by UDP-N-acetylmuramate dehydrogenase: B5M06_11615.
D-Alanine <=> D-Alanyl-D-alanine. ATP + 2 D-Alanine <=> ADP + Orthophosphate + D-Alanyl-D-alanine (R01150, EC 6.3.2.4). Catalysed by D-alanine-D-alanine ligase: B5M06_02350.
trans,trans-Farnesyl diphosphate => di-trans,poly-cis-Undecaprenyl diphosphate. trans,trans-Farnesyl diphosphate + 8 Isopentenyl diphosphate <=> di-trans,poly-cis-Undecaprenyl diphosphate + 8 Diphosphate (R06447, EC 2.5.1.31). Catalysed by undecaprenyl diphosphate synthase: B5M06_11250.
di-trans,poly-cis-Undecaprenyl diphosphate => di-trans,poly-cis-Undecaprenyl phosphate. di-trans,poly-cis-Undecaprenyl diphosphate + H2O <=> di-trans,poly-cis-Undecaprenyl phosphate + Orthophosphate (R05627, EC 3.6.1.27). Catalysed by undecaprenyl-diphosphatase: B5M06_05645.

Other genes on the map:
B5M06_02315: monofunctional biosynthetic peptidoglycan transglycosylase [K03814; EC 2.4.99.28]
B5M06_07685: penicillin-binding protein [K05366; EC 2.4.99.28, 3.4.16.4]
B5M06_08485: penicillin-binding protein 1C [K05367; EC 2.4.99.28]
B5M06_02365: cell division protein FtsW [K03588; EC 2.4.99.28]
B5M06_02290: rod shape-determining protein RodA [K05837; EC 2.4.99.28]
B5M06_05040: penicillin-binding protein 2 [K05515; EC 3.4.16.4]
B5M06_02390: cell division protein [K03587; EC 3.4.16.4]
B5M06_04930: peptidase [K07258; EC 3.4.16.4]
B5M06_06255: D-alanyl-D-alanine carboxypeptidase/D-alanyl-D-alanine-endopeptidase [K07259; EC 3.4.16.4, 3.4.21.-]

The pathway described above: Peptidoglycan biosynthesis - Comamonas kerstersii
KEGG pathway cke00550
Class: Metabolism > Glycan biosynthesis and metabolism

Peptidoglycan is a macromolecule made of long aminosugar strands cross-linked by short peptides. It forms the cell wall in bacteria surrounding the cytoplasmic membrane. The glycan strands are typically comprised of repeating N-acetylglucosamine (GlcNAc) and N-acetylmuramic acid (MurNAc) disaccharides. Each MurNAc is linked to a peptide of three to five amino acid residues. Disaccharide subunits are first assembled on the cytoplasmic side of the bacterial membrane on a polyisoprenoid anchor (lipid I and II). Polymerization of disaccharide subunits by transglycosylases and cross-linking of glycan strands by transpeptidases occur on the other side of the membrane. Bacterial cell wall biosynthesis inhibitors form a major class of antibiotics.
